GMP biosynthesis in Pseudomonas frederiksbergensis

Class: Purine metabolism. Proteins placed by automatic annotation (unreviewed entries).

Sub-pathway: GMP from XMP (L-Gln route)
Step 1 of 1: GMP synthase (glutamine-hydrolyzing) (EC 6.3.5.2). Genes: guaA (BLL42_19030, A0A1J0ENR9), guaA (BK666_09315, A0A286ML97)
  XMP + L-glutamine + ATP + H2O = GMP + L-glutamate + AMP + diphosphate + 2 H(+) [RHEA:11680]
